Vesicle trafficking > endocytic trafficking > ESCRT-mediated sorting > ESCRT-II complex > component VPS36
Amborella trichopoda, MapMan bin assignment (PLAZA 5.0)

Identifier: 22.4.1.2.3
Parent bin: Vesicle trafficking > endocytic trafficking > ESCRT-mediated sorting > ESCRT-II complex

Genes assigned to this bin (2):
- ATR0068G025
- ATR0068G114
